Cysteine and methionine metabolism in Neisseria dumasiana
Subsystem of 1931275.8 (emmamglass/ProbioticsAndWomensHealth), a genome-scale metabolic model of Neisseria dumasiana. It holds 25 reactions and 28 genes.
The model file names no subsystems; reactions are grouped by the subsystem or pathway that their identifiers have in BiGG, VMH, KEGG or MetaCyc, so a group may be only a fragment of its pathway.
Identifiers like mcub:MCBB_1047 are KEGG genes, often of other species, which seem to stand in for this genome's matching genes.

reaction | equation | compartment | EC | gene rule | PMID
rxn33981_c: Homoserine O-Succinyltransferase | L-Homoserine + Succinyl-CoA → O-Succinyl-L-homoserine + CoA | cytosol | 2.3.1.46 | mcub:MCBB_1047 or nzo:SAMEA4504057_1373 or tas:TASI_1417 | -
rxn01303_c: Acetyl-CoA:L-homoserine O-acetyltransferase | Acetyl-CoA + L-Homoserine → O-Acetyl-L-homoserine + CoA | cytosol | 2.3.1.31 | mcub:MCBB_1047 or nzo:SAMEA4504057_1373 or tas:TASI_1417 | -
rxn35281_c: O-Acetyl-L-Homoserine:Hydrogen Sulfide S-(3-Amino-3-Carboxypropyl)Transferase | H2S + O-Acetyl-L-homoserine → Acetate + Homocysteine | cytosol | 2.5.1.49, 4.2.99.10 | nzo:SAMEA4504057_0620 | -
rxn35345_c: 5-Methyltetrahydrofolate:L-homocysteine S-methyltransferase | Homocysteine + 5-Methyltetrahydrofolate ⇌ L-Methionine + Tetrahydrofolate | cytosol | 2.1.1.13 | daa:AKL17_2636 | -
rxn06077_c: L-methionine:oxidized-thioredoxin S-oxidoreductase | H2O + L-Methionine + trdox ⇌ L-Methionine S-oxide + trdrd | cytosol | 1.8.4.13, 1.8.4.14 | nzo:SAMEA4504057_1045 or pse:NH8B_3088 | -
rxn28979_c: Methionine Adenosyltransferase | H2O + ATP + L-Methionine → Phosphate + PPi + S-Adenosyl-L-methionine + H+ | cytosol | 2.5.1.6 | nzo:SAMEA4504057_0697 | -
rxn35283_c: DNA (cytosine-5-)-methyltransferase | DNA cytosine + S-Adenosyl-L-methionine ⇌ DNA 5-methylcytosine + S-Adenosyl-homocysteine + H+ | cytosol | 2.1.1.37 | sgq:SGLAD_v1c04160 or nms:NMBM01240355_0818 or echg:FY206_05140 or plh:VT85_23895 or gle:CJD39_08640 or nzo:SAMEA4504057_0185 or nwe:SAMEA3174300_1315 | -
rxn00143_c: S-Adenosyl-L-homocysteine homocysteinylribohydrolase | H2O + S-Adenosyl-homocysteine ⇌ S-Ribosylhomocysteine + Adenine | cytosol | 3.2.2.9 | nzo:SAMEA4504057_1761 | -
rxn30734_c: 5'-methylthioadenosine nucleosidase | H2O + 5-Methylthioadenosine ⇌ 5-Methylthio-D-ribose + Adenine | cytosol | 3.2.2.16, 3.2.2.9 | nzo:SAMEA4504057_1761 | -
rxn14169_c: S-(5-deoxy-D-ribos-5-yl)-L-homocysteine homocysteine-lyase[(4S)-4,5-dihydroxypentan-2,3-dione-forming] | S-Ribosylhomocysteine → N-(3-Oxododecanoyl)homoserine lactone + Homocysteine | cytosol | 4.4.1.21 | nzo:SAMEA4504057_0777 | -
rxn35284_c: 5-Methyltetrahydropteroyltriglutamate---Homocysteine S-Methyltransferase | Homocysteine + 5-Methyltetrahydropteroyltri-L-glutamate → L-Methionine + Tetrahydropteroyltri-L-glutamate | cytosol | 2.1.1.14 | nci:NCTC10296_00375 | -
rxn32249_c: 2-keto-4-methylthiobutyrate transamination | 4-methylthio 2-oxobutyrate + L-Glutamate ⇌ 2-Oxoglutarate + L-Methionine | cytosol | 2.6.1.5, 2.6.1.57 | nzo:SAMEA4504057_1646 | -
rxn33740_c: L-Cysteate:2-oxoglutarate aminotransferase | L-Cysteate + 2-Oxoglutarate ⇌ L-Glutamate + 3-Sulfopyruvate | cytosol | 2.6.1.1 | nzo:SAMEA4504057_1471 | -
rxn33295_c: 3-Sulfino-L-Alanine:2-Oxoglutarate Aminotransferase | 3-Sulfinoalanine + 2-Oxoglutarate ⇌ 3-Sulfinopyruvate + L-Glutamate | cytosol | 2.6.1.1 | nzo:SAMEA4504057_1471 | -
rxn34671_c: CGT | L-Glutamate + Mercaptopyruvate ⇌ 2-Oxoglutarate + L-Cysteine | cytosol | 2.6.1.1, 2.6.1.3 | nzo:SAMEA4504057_1471 | -
rxn33352_c: L-Cysteine Hydrogen-Sulfide-Lyase (Deaminating; Pyruvate-Forming) | H2O + L-Cysteine → NH3 + Pyruvate + H+ + H2S | cytosol | 4.1.99.1, 4.4.1.1, 4.4.1.28 | naq:D0T90_01355 | -
rxn01735_c: L-Cystine L-Cysteine-Lyase (Deaminating) | L-Cystine + H2O ⇌ Thiocysteine + NH3 + Pyruvate | cytosol | 4.4.1.1, 4.4.1.8 | naq:D0T90_01355 | -
rxn32343_c: Cysteine Synthase | H2S + O-Acetyl-L-serine → Acetate + L-Cysteine | cytosol | 2.5.1.47, 2.5.1.65 | nzo:SAMEA4504057_1438 or pfla:Pflav_073950 | -
rxn04934_c: (R)-2-hydroxyacid:NAD+ oxidoreductase | (2R)-3-Sulfolactate + NAD ⇌ 3-Sulfopyruvate + NADH + H+ | cytosol | 1.1.1.272, 1.1.1.337 | nzo:SAMEA4504057_1163 | -
rxn30731_c: L-Methionine methanethiol-lyase (deaminating) | H2O + L-Methionine → MTTL + NH3 + 2-Oxobutyrate | cytosol | 4.4.1.11 | cbi:CLJ_B0032 | -
rxn02228_c: 3-Mercaptolactate:NAD+ oxidoreductase | 3-Mercaptolactate + NAD ⇌ Mercaptopyruvate + NADH + H+ | cytosol | 1.1.1.27 | nzo:SAMEA4504057_0478 | -
rxn27109_c: Serine Acetyltransferase | Acetyl-CoA + L-Serine ⇌ CoA + O-Acetyl-L-serine | cytosol | 2.3.1.30 | nzo:SAMEA4504057_2284 | -
rxn30634_c: Beta-cystathionase | (2R)-2-azaniumyl-4-{[(2R)-2-azaniumyl-2-carboxylatoethyl]sulfanyl}butanoate + H2O → NH3 + Pyruvate + Homocysteine | cytosol | 4.4.1.8 | naq:D0T90_01355 | -
rxn28988_c: Putrescine Aminopropyltransferase | S-Adenosylmethioninamine + Putrescine ⇌ 5-Methylthioadenosine + Spermidine + H+ | cytosol | 2.5.1.16 | nzo:SAMEA4504057_1728 | -
rxn34576_c: S-Adenosylmethioninamine:Spermidine 3-Aminopropyltransferase | Spermine + H+ + 5-Methylthioadenosine ⇌ Spermidine + S-Adenosylmethioninamine | cytosol | 2.5.1.16, 2.5.1.22 | nzo:SAMEA4504057_1728 | -

Genes: nzo:SAMEA4504057_1045, pse:NH8B_3088, sgq:SGLAD_v1c04160, nms:NMBM01240355_0818, echg:FY206_05140, plh:VT85_23895, gle:CJD39_08640, nzo:SAMEA4504057_0185, nwe:SAMEA3174300_1315, mcub:MCBB_1047, nzo:SAMEA4504057_1373, tas:TASI_1417, nzo:SAMEA4504057_1438, pfla:Pflav_073950, daa:AKL17_2636, nzo:SAMEA4504057_0478, nzo:SAMEA4504057_1728, nzo:SAMEA4504057_1163, nzo:SAMEA4504057_0777, nzo:SAMEA4504057_0620, nzo:SAMEA4504057_2284, nzo:SAMEA4504057_0697, nzo:SAMEA4504057_1646, cbi:CLJ_B0032, nci:NCTC10296_00375, nzo:SAMEA4504057_1761, nzo:SAMEA4504057_1471, naq:D0T90_01355